# Vesicle trafficking > Golgi-ER retrograde trafficking > vesicle tethering > DSL1 tethering complex > component MAG2

Organism: Brachypodium distachyon
Source: MapMan bin assignment (PLAZA 5.0)

Genes assigned to this bin (2):
- LOC100846655 (RINT1-like protein MAG2L)
- LOC100831957 (RINT1-like protein MAG2)

Identifier: 22.2.3.2.1
Parent bin: Vesicle trafficking > Golgi-ER retrograde trafficking > vesicle tethering > DSL1 tethering complex
